Selenocompound metabolism in Kluyveromyces marxianus
Subsystem of ecModel (Yeast-Species-GEMs, ec_Kluyveromyces_marxianus_GEM), a genome-scale metabolic model of Kluyveromyces marxianus. It holds 14 reactions and 15 genes.

1. methionyl-tRNA synthetase, EC 6.1.1.10
   ATP + L-methionine + tRNA(Met) -> AMP + diphosphate + Met-tRNA(Met)  (mitochondrion)
   Genes: MSM1 [W0T9L1_KLUMD]

2. thioredoxin reductase (NADPH), EC 1.8.1.9
   H+ + NADPH + TRX1 disulphide -> NADP(+) + TRX1  (cytoplasm)
   Genes: (TRR1 [YDR353W] and TRX2 [W0TE88_KLUMD]) or (TRR1 [YDR353W] and TRX1 [YLR043C]) or TRR1 [YDR353W]

3. sulfate adenylyltransferase (No1)
   ATP + H+ + sulphate + 1.1384e-05 prot_W0TFG9 -> 5'-adenylyl sulfate + diphosphate  (cytoplasm)
   Genes: MET3 [W0TFG9_KLUMD]

4. thioredoxin reductase (NADPH) (arm)
   H+ + NADPH + TRX1 disulphide -> pmet_r_1039  (mitochondrion)
   Genes: (TRX3 [W0T7A9_KLUMD] and TRR2 [W0T8A7_KLUMD]) or (TRX3 [W0T7A9_KLUMD] and GLR1 [W0T8K0_KLUMD])

5. thioredoxin reductase (NADPH) (No1)
   pmet_r_1039 [mitochondrion] + 8.3417e-06 prot_W0T7A9 [cytoplasm] + 8.3417e-06 prot_W0T8A7 [cytoplasm] -> NADP(+) [mitochondrion] + TRX1 [mitochondrion]
   Genes: TRX3 [W0T7A9_KLUMD] and TRR2 [W0T8A7_KLUMD]

6. thioredoxin reductase (NADPH) (No2)
   3.0864e-07 prot_W0T8K0 [cytoplasm] + pmet_r_1039 [mitochondrion] + 3.0864e-07 prot_W0T7A9 [cytoplasm] -> NADP(+) [mitochondrion] + TRX1 [mitochondrion]
   Genes: TRX3 [W0T7A9_KLUMD] and GLR1 [W0T8K0_KLUMD]

7. 5-methyltetrahydropteroyltriglutamate-homocysteine S-methyltransferase, EC 2.1.1.14
   5-methyltetrahydropteroyltri-L-glutamic acid + L-homocysteine -> L-methionine + tetrahydropteroyltri-L-glutamic acid  (cytoplasm)
   Genes: MET6 [W0TKF9_KLUMD]

8. methionyl-tRNA synthetase, EC 6.1.1.10
   ATP + L-methionine + tRNA(Met) -> AMP + diphosphate + Met-tRNA(Met)  (cytoplasm)
   Genes: MES1 [W0T3X2_KLUMD]

9. cystathionine b-lyase, EC 4.4.1.8
   H2O + L-cystathionine -> ammonium + L-homocysteine + pyruvate  (cytoplasm)
   Genes: STR3 [W0T870_KLUMD]

10. methionine synthase, EC 2.1.1.14
   5-methyltetrahydrofolate + L-homocysteine -> H+ + L-methionine + THF  (cytoplasm)
   Genes: MET6 [W0TKF9_KLUMD]

11. cystathionine g-lyase, EC 4.4.1.1
   H2O + L-cystathionine -> 2-oxobutanoate + ammonium + L-cysteine  (cytoplasm)
   Genes: CYS3 [W0T5D8_KLUMD]

12. cystathionine gamma-synthase, EC 2.5.1.48
   L-cysteine + O-acetyl-L-homoserine -> acetate + H+ + L-cystathionine  (cytoplasm)
   Genes: STR2 [YJR130C]

13. O-succinylhomoserine lyase (L-cysteine) (reversible), EC 4.4.1.1
   H+ + L-cystathionine + succinate -> L-cysteine + O-succinyl-L-homoserine  (cytoplasm)
   Genes: YLL058W or YML082W [W0TEK2_KLUMD] or CYS3 [W0T5D8_KLUMD]

14. O-succinylhomoserine lyase (L-cysteine), EC 4.4.1.1
   L-cysteine + O-succinyl-L-homoserine -> H+ + L-cystathionine + succinate  (cytoplasm)
   Genes: YLL058W or YML082W [W0TEK2_KLUMD] or CYS3 [W0T5D8_KLUMD]

Genes: MET6, STR3, CYS3, STR2, MES1, MSM1, YLL058W, YML082W, TRR1, TRX2, TRX1, MET3, TRX3, TRR2, GLR1